# Protein homeostasis > proteolysis > serine-type peptidase activities > mitochondrion Clp-type protease complex

Organism: Anthoceros agrestis
Source: MapMan bin assignment (PLAZA 5.0)

Protein homeostasis > proteolysis > serine-type peptidase activities > mitochondrion Clp-type protease complex > proteolytic component ClpP2 (1):
AagrBONN_evm.TU.Sc2ySwM_117.489

Protein homeostasis > proteolysis > serine-type peptidase activities > mitochondrion Clp-type protease complex > chaperone component ClpX (2):
AagrBONN_evm.TU.Sc2ySwM_340.251 AagrBONN_evm.TU.Sc2ySwM_362.1277

Identifier: 19.4.2.8
Parent bin: Protein homeostasis > proteolysis > serine-type peptidase activities
Child terms with annotated genes: Protein homeostasis > proteolysis > serine-type peptidase activities > mitochondrion Clp-type protease complex > proteolytic component ClpP2 (1); Protein homeostasis > proteolysis > serine-type peptidase activities > mitochondrion Clp-type protease complex > chaperone component ClpX (2)
